Pathway: Valine, leucine and isoleucine degradation - Nitratireductor thuwali
KEGG pathway ntu00280
Organism: Nitratireductor thuwali (Prokaryotes > Bacteria > Alphaproteobacteria > Nitratireductor)
The steps and any description are KEGG's general ones. This genome's genes are matched to them by orthology.
Class: Metabolism > Amino acid metabolism

[Propanoyl-CoA metabolism, propanoyl-CoA => succinyl-CoA (module M00741, complete in this genome)]
1. Propanoyl-CoA => (S)-Methylmalonyl-CoA. ATP + Propanoyl-CoA + HCO3- <=> ADP + Orthophosphate + (S)-Methylmalonyl-CoA (R01859, EC 6.4.1.3). Catalysed by propionyl-CoA carboxylase alpha subunit: accA1_1 (NTH_00284); propionyl-CoA carboxylase beta subunit: pccB_1 (NTH_04107); acetyl-CoA/propionyl-CoA/long-chain acyl-CoA carboxylase, biotin carboxylase, biotin carboxyl carrier protein: accA1_4 (NTH_04466).
2. (S)-Methylmalonyl-CoA <=> (R)-Methylmalonyl-CoA. (R)-Methylmalonyl-CoA <=> (S)-Methylmalonyl-CoA (R02765, EC 5.1.99.1). Catalysed by methylmalonyl-CoA/ethylmalonyl-CoA epimerase: NTH_03685.
3. (R)-Methylmalonyl-CoA <=> Succinyl-CoA (R00833, EC 5.4.99.2). Catalysed by methylmalonyl-CoA mutase: mutB (NTH_03359), mutA (NTH_03360).

[Leucine degradation, leucine => acetoacetate + acetyl-CoA (module M00036, partly present)]
1. L-Leucine <=> 4-Methyl-2-oxopentanoate. L-Leucine + 2-Oxoglutarate <=> 4-Methyl-2-oxopentanoate + L-Glutamate (R01090, EC 2.6.1.42). Catalysed by branched-chain amino acid aminotransferase: ilvE_1 (NTH_00773), ilvE_3 (NTH_03364).
2. 4-Methyl-2-oxopentanoate + Enzyme N6-(lipoyl)lysine => [Dihydrolipoyllysine-residue (2-methylpropanoyl)transferase] S-(3-methylbutanoyl)dihydrolipoyllysine. Reaction R07601 then R07602. No gene is listed for this step.
3. [Dihydrolipoyllysine-residue (2-methylpropanoyl)transferase] S-(3-methylbutanoyl)dihydrolipoyllysine => 3-Methylbutanoyl-CoA + Enzyme N6-(dihydrolipoyl)lysine. Reaction R04097. No gene is listed for this step.
4. Enzyme N6-(dihydrolipoyl)lysine => Enzyme N6-(lipoyl)lysine. Enzyme N6-(dihydrolipoyl)lysine + NAD+ <=> Enzyme N6-(lipoyl)lysine + NADH + H+ (R07618, EC 1.8.1.4). Catalysed by dihydrolipoyl dehydrogenase: lpd3 (NTH_01773), lpd (NTH_03947).
5. From the product of step 3: 3-Methylbutanoyl-CoA => 3-Methylcrotonyl-CoA. 3-Methylbutanoyl-CoA + FAD <=> 3-Methylcrotonyl-CoA + FADH2 (R04095, EC 1.3.8.4, 1.3.8.7). Catalysed by acyl-CoA dehydrogenase: NTH_01355, mmgC_4 (NTH_04444), mmgC_5 (NTH_04447), NTH_04498, mmgC_8 (NTH_04505); isovaleryl-CoA dehydrogenase: mmgC_3 (NTH_03461), acdA_2 (NTH_04468), mmgC_6 (NTH_04469).
6. 3-Methylcrotonyl-CoA => 3-Methylglutaconyl-CoA. ATP + 3-Methylcrotonyl-CoA + HCO3- <=> ADP + Orthophosphate + 3-Methylglutaconyl-CoA (R04138, EC 6.4.1.4). Catalysed by 3-methylcrotonyl-CoA carboxylase alpha subunit: accA1_2 (NTH_03446), accA1_5 (NTH_04501).
7. 3-Methylglutaconyl-CoA <=> (S)-3-Hydroxy-3-methylglutaryl-CoA. (S)-3-Hydroxy-3-methylglutaryl-CoA <=> 3-Methylglutaconyl-CoA + H2O (R02085, EC 4.2.1.18). Catalysed by methylglutaconyl-CoA hydratase: echA8_3 (NTH_04449).
8. (S)-3-Hydroxy-3-methylglutaryl-CoA => Acetoacetate. (S)-3-Hydroxy-3-methylglutaryl-CoA <=> Acetyl-CoA + Acetoacetate (R01360, EC 4.1.3.4). Catalysed by hydroxymethylglutaryl-CoA lyase: yngG (NTH_02800), liuE (NTH_04502).

[Further reactions]
* L-Leucine <=> 4-Methyl-2-oxopentanoate. L-Leucine + H2O + NAD+ <=> 4-Methyl-2-oxopentanoate + Ammonia + NADH + H+ (R01088, EC 1.4.1.9). Catalysed by leucine dehydrogenase: ldh (NTH_01940).
* (S)-2-Methylbutanoyl-CoA => 2-Methylbut-2-enoyl-CoA. (S)-2-Methylbutanoyl-CoA + Acceptor <=> 2-Methylbut-2-enoyl-CoA + Reduced acceptor (R03172, EC 1.3.8.7). Catalysed by acyl-CoA dehydrogenase: NTH_01355, mmgC_4, mmgC_5, NTH_04498, mmgC_8.
* 2-Methylbut-2-enoyl-CoA => (2S,3S)-3-Hydroxy-2-methylbutanoyl-CoA. (2S,3S)-3-Hydroxy-2-methylbutanoyl-CoA <=> 2-Methylbut-2-enoyl-CoA + H2O (R04204, EC 4.2.1.17). Catalysed by enoyl-CoA hydratase: echA8_1 (NTH_02193); 3-hydroxyacyl-CoA dehydrogenase / enoyl-CoA hydratase / 3-hydroxybutyryl-CoA epimerase: fadJ_1 (NTH_00510), fadJ_2 (NTH_02534).
* (2S,3S)-3-Hydroxy-2-methylbutanoyl-CoA <=> 2-Methylacetoacetyl-CoA. (2S,3S)-3-Hydroxy-2-methylbutanoyl-CoA + NAD+ <=> 2-Methylacetoacetyl-CoA + NADH + H+ (R04203, EC 1.1.1.35). Catalysed by 3-hydroxyacyl-CoA dehydrogenase / enoyl-CoA hydratase / 3-hydroxybutyryl-CoA epimerase: fadJ_1, fadJ_2.
* Acetyl-CoA <=> Acetoacetyl-CoA. 2 Acetyl-CoA <=> CoA + Acetoacetyl-CoA (R00238, EC 2.3.1.9). Catalysed by acetyl-CoA C-acetyltransferase: thlA (NTH_00511), phbA (NTH_01791), fadA_1 (NTH_02533), fadI (NTH_03353).
* 2-Methylpropanoyl-CoA => 2-Methylprop-2-enoyl-CoA. 2-Methylpropanoyl-CoA + Acceptor <=> 2-Methylprop-2-enoyl-CoA + Reduced acceptor (R02661, EC 1.3.8.7). Catalysed by acyl-CoA dehydrogenase: NTH_01355, mmgC_4, mmgC_5, NTH_04498, mmgC_8.
* 2-Methylprop-2-enoyl-CoA => (S)-3-Hydroxyisobutyryl-CoA. 2-Methylprop-2-enoyl-CoA + H2O <=> (S)-3-Hydroxyisobutyryl-CoA (R04224, EC 4.2.1.17). Catalysed by enoyl-CoA hydratase: echA8_1; 3-hydroxyacyl-CoA dehydrogenase / enoyl-CoA hydratase / 3-hydroxybutyryl-CoA epimerase: fadJ_1, fadJ_2.
* (S)-3-Hydroxyisobutyrate <=> (S)-Methylmalonate semialdehyde. (S)-3-Hydroxyisobutyrate + NAD+ <=> (S)-Methylmalonate semialdehyde + NADH + H+ (R05066, EC 1.1.1.31). Catalysed by 3-hydroxyisobutyrate dehydrogenase: mmsB (NTH_00446).
* (S)-Methylmalonate semialdehyde => Methylmalonate. (S)-Methylmalonate semialdehyde + NAD+ + H2O <=> Methylmalonate + NADH + H+ (R03869, EC 1.2.1.3). Catalysed by aldehyde dehydrogenase (NAD+): betB_1 (NTH_02896), aldB (NTH_04160).
* Methylmalonate => (R)-Methylmalonyl-CoA. Methylmalonate + CoA + ATP <=> (R)-Methylmalonyl-CoA + AMP + Diphosphate (R03383, EC 6.2.1.-). Catalysed by malonyl-CoA/methylmalonyl-CoA synthetase: lcfB_1 (NTH_04204).
* 3-Methylcrotonyl-CoA <=> 3-Hydroxyisovaleryl-CoA. 3-Hydroxyisovaleryl-CoA <=> 3-Methylcrotonyl-CoA + H2O (R04137, EC 4.2.1.17). Catalysed by enoyl-CoA hydratase: echA8_1; 3-hydroxyacyl-CoA dehydrogenase / enoyl-CoA hydratase / 3-hydroxybutyryl-CoA epimerase: fadJ_1, fadJ_2.
* Acetoacetate => Acetoacetyl-CoA. ATP + Acetoacetate + CoA <=> AMP + Diphosphate + Acetoacetyl-CoA (R01357, EC 6.2.1.16). Catalysed by acetoacetyl-CoA synthetase: acsA_2 (NTH_02917).
* L-Valine <=> 3-Methyl-2-oxobutanoic acid. L-Valine + 2-Oxoglutarate <=> 3-Methyl-2-oxobutanoic acid + L-Glutamate (R01214, EC 2.6.1.42). Catalysed by branched-chain amino acid aminotransferase: ilvE_1, ilvE_3.
* L-Valine <=> 3-Methyl-2-oxobutanoic acid. L-Valine + H2O + NAD+ <=> 3-Methyl-2-oxobutanoic acid + Ammonia + NADH + H+ (R01434, EC 1.4.1.9). Catalysed by leucine dehydrogenase: ldh.
* 2-Methyl-3-oxopropanoate => Propanoyl-CoA. 2-Methyl-3-oxopropanoate + CoA + NAD+ <=> Propanoyl-CoA + CO2 + NADH + H+ (R00922, EC 1.2.1.27). Catalysed by malonate-semialdehyde dehydrogenase (acetylating) / methylmalonate-semialdehyde dehydrogenase: bauC (NTH_01827).
* L-Isoleucine <=> (S)-3-Methyl-2-oxopentanoic acid. L-Isoleucine + 2-Oxoglutarate <=> (S)-3-Methyl-2-oxopentanoic acid + L-Glutamate (R02199, EC 2.6.1.42). Catalysed by branched-chain amino acid aminotransferase: ilvE_1, ilvE_3.
* L-3-Aminoisobutanoate <=> (S)-Methylmalonate semialdehyde. L-Alanine + (S)-Methylmalonate semialdehyde <=> Pyruvate + L-3-Aminoisobutanoate (R04187, EC 2.6.1.18). Catalysed by beta-alanine--pyruvate transaminase: bauA_2 (NTH_00630).

[Modules complete in this genome]
* Propanoyl-CoA metabolism, propanoyl-CoA => succinyl-CoA (M00741)
